MapMan bin: Lipid metabolism > glycerolipid biosynthesis > phosphatidylcholine > acyl-CoA:lysophosphatidylcholine acyltransferase
Species: Triticum dicoccoides
Database: MapMan bin assignment (PLAZA 5.0)
Identifier: 5.2.5.6
Parent bin: Lipid metabolism > glycerolipid biosynthesis > phosphatidylcholine

Genes assigned to this bin (2):
- LOC119317418 (lysophospholipid acyltransferase 1-like)
- LOC119325671 (lysophospholipid acyltransferase 1-like)
